L-kynurenine degradation in Pyrrhoderma noxium

Class: Amino-acid degradation. Proteins placed by automatic annotation (unreviewed entries).

Sub-pathway: L-alanine and anthranilate from L-kynurenine
Step 1 of 1: kynureninase (EC 3.7.1.3). Genes: BNA5 (PNOK_0136300, A0A286UXV8)
  L-kynurenine + H2O = anthranilate + L-alanine + H(+) [RHEA:16813]
  3-hydroxy-L-kynurenine + H2O = 3-hydroxyanthranilate + L-alanine + H(+) [RHEA:25143]
